Lipoprotein biosynthesis (signal peptide cleavage) in Gemmiger formicilis

Class: Protein modification. Proteins placed by automatic annotation (unreviewed entries).

Other members. Genes: lspA (SAMN02745178_00886, A0A1T4WPP6)
